Cellular respiration > oxidative phosphorylation > NADH dehydrogenase complex > assembly > assembly factor (CIAF1)
Durio zibethinus, MapMan bin assignment (PLAZA 5.0)

Identifier: 2.4.1.5.1
Parent bin: Cellular respiration > oxidative phosphorylation > NADH dehydrogenase complex > assembly

Genes assigned to this bin (1):
- Duzib093G1673
